Organism: Micromonospora viridifaciens. Proteins placed by automatic annotation (unreviewed entries).

Other members. Genes: GA0074695_3310 (A0A1C4XGY8)

Pathway: hopanoid biosynthesis (secondary metabolite biosynthesis) in Micromonospora viridifaciens.
